Fatty acid degradation - Erythranthe guttata (spotted monkey flower)
KEGG pathway egt00071
Organism: Erythranthe guttata (spotted monkey flower) (Eukaryotes > Plants > Eudicots > Lopseed family)
Projected from a reference pathway through KEGG orthologs, so not all of it need apply to this organism.
Class: Metabolism > Lipid metabolism

## beta-Oxidation (module M00087, complete in this genome)
1. Palmitoyl-CoA => trans-Hexadec-2-enoyl-CoA. Palmitoyl-CoA + FAD <=> trans-Hexadec-2-enoyl-CoA + FADH2 (R01279, EC 1.3.3.6, 1.3.8.7). Catalysed by acyl-CoA oxidase: ACX4 (105953104), 105966392, ACX2 (105972947), 105948652; acyl-CoA dehydrogenase: IBR3 (105960982).
2. trans-Hexadec-2-enoyl-CoA <=> (S)-3-Hydroxyhexadecanoyl-CoA. (S)-3-Hydroxyhexadecanoyl-CoA <=> trans-Hexadec-2-enoyl-CoA + H2O (R04738, EC 4.2.1.17). Catalysed by enoyl-CoA hydratase: ECHIA (105966608); enoyl-CoA hydratase/3-hydroxyacyl-CoA dehydrogenase: 105966448, MFP2 (105961081), AIM1 (105962940), 105952502.
3. (S)-3-Hydroxyhexadecanoyl-CoA <=> 3-Oxopalmitoyl-CoA. (S)-3-Hydroxyhexadecanoyl-CoA + NAD+ <=> 3-Oxopalmitoyl-CoA + NADH + H+ (R04737, EC 1.1.1.211, 1.1.1.35). Catalysed by enoyl-CoA hydratase/3-hydroxyacyl-CoA dehydrogenase: 105966448, MFP2, AIM1, 105952502.
4. 3-Oxopalmitoyl-CoA <=> Tetradecanoyl-CoA + Acetyl-CoA. Tetradecanoyl-CoA + Acetyl-CoA <=> CoA + 3-Oxopalmitoyl-CoA (R03991, EC 2.3.1.16). Catalysed by acetyl-CoA acyltransferase 1: 105950175, PKT4 (105963094).
5. Tetradecanoyl-CoA => trans-Tetradec-2-enoyl-CoA. Tetradecanoyl-CoA + FAD <=> trans-Tetradec-2-enoyl-CoA + FADH2 (R03990, EC 1.3.3.6, 1.3.8.7). Catalysed by acyl-CoA oxidase: ACX4, 105966392, ACX2, 105948652; acyl-CoA dehydrogenase: IBR3.
6. trans-Tetradec-2-enoyl-CoA <=> (S)-3-Hydroxytetradecanoyl-CoA. (S)-3-Hydroxytetradecanoyl-CoA <=> trans-Tetradec-2-enoyl-CoA + H2O (R04740, EC 4.2.1.17). Catalysed by enoyl-CoA hydratase: ECHIA; enoyl-CoA hydratase/3-hydroxyacyl-CoA dehydrogenase: 105966448, MFP2, AIM1, 105952502.
7. (S)-3-Hydroxytetradecanoyl-CoA <=> 3-Oxotetradecanoyl-CoA. (S)-3-Hydroxytetradecanoyl-CoA + NAD+ <=> 3-Oxotetradecanoyl-CoA + NADH (R04739, EC 1.1.1.211, 1.1.1.35). Catalysed by enoyl-CoA hydratase/3-hydroxyacyl-CoA dehydrogenase: 105966448, MFP2, AIM1, 105952502.
8. 3-Oxotetradecanoyl-CoA <=> Lauroyl-CoA + Acetyl-CoA. Lauroyl-CoA + Acetyl-CoA <=> CoA + 3-Oxotetradecanoyl-CoA (R03858, EC 2.3.1.16). Catalysed by acetyl-CoA acyltransferase 1: 105950175, PKT4.
9. Lauroyl-CoA => 2-trans-Dodecenoyl-CoA. Lauroyl-CoA + FAD <=> 2-trans-Dodecenoyl-CoA + FADH2 (R03857, EC 1.3.3.6, 1.3.8.7). Catalysed by acyl-CoA oxidase: ACX4, 105966392, ACX2, 105948652; acyl-CoA dehydrogenase: IBR3.
10. 2-trans-Dodecenoyl-CoA <=> (S)-3-Hydroxydodecanoyl-CoA. (S)-3-Hydroxydodecanoyl-CoA <=> 2-trans-Dodecenoyl-CoA + H2O (R04170, EC 4.2.1.17). Catalysed by enoyl-CoA hydratase: ECHIA; enoyl-CoA hydratase/3-hydroxyacyl-CoA dehydrogenase: 105966448, MFP2, AIM1, 105952502.
11. (S)-3-Hydroxydodecanoyl-CoA <=> 3-Oxododecanoyl-CoA. (S)-3-Hydroxydodecanoyl-CoA + NAD+ <=> 3-Oxododecanoyl-CoA + NADH + H+ (R04741, EC 1.1.1.211, 1.1.1.35). Catalysed by enoyl-CoA hydratase/3-hydroxyacyl-CoA dehydrogenase: 105966448, MFP2, AIM1, 105952502.
12. 3-Oxododecanoyl-CoA <=> Decanoyl-CoA + Acetyl-CoA. Decanoyl-CoA + Acetyl-CoA <=> CoA + 3-Oxododecanoyl-CoA (R04742, EC 2.3.1.16). Catalysed by acetyl-CoA acyltransferase 1: 105950175, PKT4.
13. Decanoyl-CoA => trans-Dec-2-enoyl-CoA. Decanoyl-CoA + FAD <=> trans-Dec-2-enoyl-CoA + FADH2 (R04754, EC 1.3.3.6, 1.3.8.7). Catalysed by acyl-CoA oxidase: ACX4, 105966392, ACX2, 105948652; acyl-CoA dehydrogenase: IBR3.
14. trans-Dec-2-enoyl-CoA <=> (S)-Hydroxydecanoyl-CoA. (S)-Hydroxydecanoyl-CoA <=> trans-Dec-2-enoyl-CoA + H2O (R04744, EC 4.2.1.17). Catalysed by enoyl-CoA hydratase: ECHIA; enoyl-CoA hydratase/3-hydroxyacyl-CoA dehydrogenase: 105966448, MFP2, AIM1, 105952502.
15. (S)-Hydroxydecanoyl-CoA <=> 3-Oxodecanoyl-CoA. (S)-Hydroxydecanoyl-CoA + NAD+ <=> 3-Oxodecanoyl-CoA + NADH + H+ (R04743, EC 1.1.1.211, 1.1.1.35). Catalysed by enoyl-CoA hydratase/3-hydroxyacyl-CoA dehydrogenase: 105966448, MFP2, AIM1, 105952502.
16. 3-Oxodecanoyl-CoA <=> Octanoyl-CoA + Acetyl-CoA. Octanoyl-CoA + Acetyl-CoA <=> CoA + 3-Oxodecanoyl-CoA (R03778, EC 2.3.1.16). Catalysed by acetyl-CoA acyltransferase 1: 105950175, PKT4.
17. Octanoyl-CoA => trans-Oct-2-enoyl-CoA. Octanoyl-CoA + FAD <=> trans-Oct-2-enoyl-CoA + FADH2 (R03777, EC 1.3.3.6, 1.3.8.7). Catalysed by acyl-CoA oxidase: ACX4, 105966392, ACX2, 105948652; acyl-CoA dehydrogenase: IBR3.
18. trans-Oct-2-enoyl-CoA <=> (S)-3-Hydroxyoctanoyl-CoA. (S)-3-Hydroxyoctanoyl-CoA <=> trans-Oct-2-enoyl-CoA + H2O (R04746, EC 4.2.1.17). Catalysed by enoyl-CoA hydratase: ECHIA; enoyl-CoA hydratase/3-hydroxyacyl-CoA dehydrogenase: 105966448, MFP2, AIM1, 105952502.
19. (S)-3-Hydroxyoctanoyl-CoA <=> 3-Oxooctanoyl-CoA. (S)-3-Hydroxyoctanoyl-CoA + NAD+ <=> 3-Oxooctanoyl-CoA + NADH + H+ (R04745, EC 1.1.1.211, 1.1.1.35). Catalysed by enoyl-CoA hydratase/3-hydroxyacyl-CoA dehydrogenase: 105966448, MFP2, AIM1, 105952502.
20. 3-Oxooctanoyl-CoA <=> Hexanoyl-CoA + Acetyl-CoA. Hexanoyl-CoA + Acetyl-CoA <=> CoA + 3-Oxooctanoyl-CoA (R04747, EC 2.3.1.16). Catalysed by acetyl-CoA acyltransferase 1: 105950175, PKT4.
21. Hexanoyl-CoA => trans-Hex-2-enoyl-CoA. Hexanoyl-CoA + FAD <=> trans-Hex-2-enoyl-CoA + FADH2 (R04751, EC 1.3.3.6, 1.3.8.7). Catalysed by acyl-CoA oxidase: ACX4, 105966392, ACX2, 105948652; acyl-CoA dehydrogenase: IBR3.
22. trans-Hex-2-enoyl-CoA <=> (S)-Hydroxyhexanoyl-CoA. (S)-Hydroxyhexanoyl-CoA <=> trans-Hex-2-enoyl-CoA + H2O (R04749, EC 4.2.1.17). Catalysed by enoyl-CoA hydratase: ECHIA; enoyl-CoA hydratase/3-hydroxyacyl-CoA dehydrogenase: 105966448, MFP2, AIM1, 105952502.
23. (S)-Hydroxyhexanoyl-CoA <=> 3-Oxohexanoyl-CoA. (S)-Hydroxyhexanoyl-CoA + NAD+ <=> 3-Oxohexanoyl-CoA + NADH + H+ (R04748, EC 1.1.1.211, 1.1.1.35). Catalysed by enoyl-CoA hydratase/3-hydroxyacyl-CoA dehydrogenase: 105966448, MFP2, AIM1, 105952502.
24. 3-Oxohexanoyl-CoA <=> Butanoyl-CoA + Acetyl-CoA. Acetyl-CoA + Butanoyl-CoA <=> CoA + 3-Oxohexanoyl-CoA (R01177, EC 2.3.1.16, 2.3.1.9). Catalysed by acetyl-CoA C-acetyltransferase: AACT1 (105969066), ACAT2 (105951914); acetyl-CoA acyltransferase 1: 105950175, PKT4.
25. Butanoyl-CoA => Crotonoyl-CoA. Butanoyl-CoA + FAD <=> FADH2 + Crotonoyl-CoA (R01175, EC 1.3.3.6, 1.3.8.7). Catalysed by acyl-CoA oxidase: ACX4, 105966392, ACX2, 105948652; acyl-CoA dehydrogenase: IBR3.
26. Crotonoyl-CoA <=> (S)-3-Hydroxybutanoyl-CoA. (S)-3-Hydroxybutanoyl-CoA <=> Crotonoyl-CoA + H2O (R03026, EC 4.2.1.17). Catalysed by enoyl-CoA hydratase: ECHIA; enoyl-CoA hydratase/3-hydroxyacyl-CoA dehydrogenase: 105966448, MFP2, AIM1, 105952502.
27. (S)-3-Hydroxybutanoyl-CoA <=> Acetoacetyl-CoA. (S)-3-Hydroxybutanoyl-CoA + NAD+ <=> Acetoacetyl-CoA + NADH + H+ (R01975, EC 1.1.1.35). Catalysed by enoyl-CoA hydratase/3-hydroxyacyl-CoA dehydrogenase: 105966448, MFP2, AIM1, 105952502.
28. Acetoacetyl-CoA <=> Acetyl-CoA. 2 Acetyl-CoA <=> CoA + Acetoacetyl-CoA (R00238, EC 2.3.1.16, 2.3.1.9). Catalysed by acetyl-CoA C-acetyltransferase: AACT1, ACAT2; acetyl-CoA acyltransferase 1: 105950175, PKT4.

## Further reactions
- Hexadecanoic acid <=> Palmitoyl-CoA. ATP + Hexadecanoic acid + CoA <=> AMP + Palmitoyl-CoA + Diphosphate (R01280, EC 6.2.1.3). Catalysed by long-chain-fatty-acid---CoA ligase: 105955264, LACS2 (105957604), 105972188, 105960790, LACS4 (105973764), LACS9 (105974381), LACS8 (105951288), 105963897, 105964534.
- cis,cis-3,6-Dodecadienoyl-CoA <=> trans,cis-Lauro-2,6-dienoyl-CoA (R04756, EC 5.3.3.8). Catalysed by Delta3-Delta2-enoyl-CoA isomerase: 105963027, ECI1 (105964490).
- Primary alcohol <=> Aldehyde. Primary alcohol + NAD+ <=> Aldehyde + NADH + H+ (R00623, EC 1.1.1.1). Catalysed by alcohol dehydrogenase: 105960042, 105975019; S-(hydroxymethyl)glutathione dehydrogenase / alcohol dehydrogenase: 105958776, HOT5 (105950203), 105950802, 105977073; alcohol dehydrogenase class-P: 105972950, 105972951, 105950780.
- Aldehyde <=> Fatty acid. Aldehyde + NAD+ + H2O <=> Fatty acid + NADH + H+ (R00631, EC 1.2.1.3). Catalysed by aldehyde dehydrogenase (NAD+): ALDH3H1 (105973045), 105974327, 105974754, 105952211, 105964154, 105964845, ALDH3F1 (105964998); aldehyde dehydrogenase family 7 member A1: 105955918, 105975985.
- Fatty acid => omega-Hydroxy fatty acid. Fatty acid + Oxygen + [Reduced NADPH---hemoprotein reductase] <=> omega-Hydroxy fatty acid + [Oxidized NADPH---hemoprotein reductase] + H2O (R01348, EC 1.14.14.80). Catalysed by long-chain fatty acid omega-monooxygenase: CYP86A1 (105958272); long-chain fatty acid omega-monooxygenase: CYP704B1 (105967553).

## Modules complete in this genome
- beta-Oxidation, acyl-CoA synthesis (M00086)
- beta-Oxidation (M00087)
